Beta-ketoadipate pathway in Bordetella genomosp. 12

Class: Aromatic compound metabolism. Proteins placed by automatic annotation (unreviewed entries).

Sub-pathway: 5-oxo-4,5-dihydro-2-furylacetate from catechol
Step 1 of 3: catechol 1,2-dioxygenase (EC 1.13.11.1). Genes: CAL22_13820 (A0A261VB29)
  catechol + O2 = cis,cis-muconate + 2 H(+) [RHEA:23852]
Step 3 of 3: muconolactone Delta-isomerase (EC 5.3.3.4). Genes: CAL22_19375 (A0A261VCT2)
  (S)-muconolactone = (4,5-dihydro-5-oxofuran-2-yl)-acetate [RHEA:12348]
